Organism: Jannaschia CCS1, genome GCF_000013565.1 (Alphaproteobacteria); 5 of 8 orthologous groups of one pathway present.

- UbiE, Ubiquinone/menaquinone biosynthesis C-methylase UbiE/MenG (COG2226): JANN_RS01495 (WP_011453420.1, 293 aa), JANN_RS04695 (WP_011454048.1, 224 aa), JANN_RS04865 (WP_254656302.1, 205 aa), JANN_RS10255 (WP_011455143.1, 261 aa), JANN_RS12795 (WP_011455643.1, 270 aa), JANN_RS18560 (WP_166486182.1, 566 aa), JANN_RS21375 (WP_011457322.1, 248 aa), JANN_RS22300 (WP_011456841.1, 240 aa), JANN_RS23365 (WP_011455779.1, 121 aa)
- CypX, Cytochrome P450 (COG2124; EC 1.14.14.46): JANN_RS03435 (WP_011453802.1, 402 aa), JANN_RS08745 (WP_011454848.1, 387 aa), JANN_RS11500 (WP_044006695.1, 397 aa), JANN_RS11520 (WP_011455397.1, 408 aa), JANN_RS12125 (WP_011455517.1, 449 aa), JANN_RS13540 (WP_011455791.1, 408 aa), JANN_RS14790 (WP_011456038.1, 418 aa), JANN_RS18120 (WP_011456695.1, 447 aa), JANN_RS18910 (WP_011456847.1, 384 aa)
- BioF, 7-keto-8-aminopelargonate synthetase (COG0156; EC 2.3.1.47): JANN_RS00750 (WP_011453275.1, 404 aa), JANN_RS09805 (WP_044006622.1, 407 aa)
- BioA, Adenosylmethionine-8-amino-7-oxononanoate aminotransferase (COG0161; EC 2.6.1.62): JANN_RS04325 (WP_011453976.1, 460 aa), JANN_RS05690 (WP_011454245.1, 453 aa), JANN_RS11780 (WP_011455449.1, 444 aa), JANN_RS13730 (WP_011455830.1, 443 aa), JANN_RS14440 (WP_011455969.1, 443 aa), JANN_RS17805 (WP_011456631.1, 447 aa)
- BirA2, Biotin-protein ligase (COG0340; EC 6.3.4.15): JANN_RS06090 (WP_011454321.1, 251 aa)
Not found in this genome: BioW (COG1424), BioD (COG0132), BioB (COG0502)

Pathway or system: Biotin biosynthesis.
